7,8-dihydroneopterin triphosphate biosynthesis in Arthrobacter psychrochitiniphilus

Class: Cofactor biosynthesis. Proteins placed by automatic annotation (unreviewed entries).

Sub-pathway: 7,8-dihydroneopterin triphosphate from GTP
Step 1 of 1: GTP cyclohydrolase I (EC 3.5.4.16). Genes: folE (CVS29_14640, A0A2V3DPX5), folE (CVS29_08005, A0A2V3DUS3)
  GTP + H2O = 7,8-dihydroneopterin 3'-triphosphate + formate + H(+) [RHEA:17473]
